1,6-Anhydro-N-acetylmuramic Acid Recycling (SMP0479191, PW501114)

Organism: Cedecea davisae DSM 4568
Category: Metabolite Pathway / Metabolic
Propagated by homology from SMP0002076

Description
Most bacteria, including Escherichia coli, are composed of murein which protects and stabilizes the cell wall. Over half of the murein is broken down by Escherichia coli and recycled for the next generation. The main muropeptide is GlcNAc-anhydro-N-acetylmuramic acid (anhMurNAc)-l-Ala-γ-d-Glu-meso-Dap-d-Ala which enters the cytoplasm by AmpG protein. The peptide is then released from the muropeptide. 1,6-Anhydro-N-acetylmuramic acid (anhMurNAc) is recycled by its conversion to N-acetylglucosamine-phosphate (GlcNAc-P). The sugar is phosphorylated by anhydro-N-acetylmuramic acid kinase (AnmK) to produce MurNAc-P. Etherase cleaves MurNAc-P to produce N-acetyl-D-glucosamine 6-phosphate. The product can undergo further degradation or be recycled into peptidoglycan monomers. The pathway's final product is a peptidoglycan biosynthesis precursor, UDP-N-acetyl-α-D-muramate. The enzyme muropeptide ligase (mpl), attaches the recovered Ala-Glu-DAP tripeptide to the precursor UDP-N-acetyl-α-D-muramate to return to the peptide to the peptidoglycan biosynthetic pathway to synthesize the cell wall.

Proteins
N-acetylmuramoyl-L-alanine amidase; N-acetylmuramic acid 6-phosphate etherase; Phosphomannomutase; 1,6-anhydro-N-acetylmuramyl-L-alanine amidase AmpD

Genes in the diagram
lpxD, HMPREF0201_01749, HMPREF0201_01263, HMPREF0201_02282, murQ, hutI, HMPREF0201_02943

Compounds and other labels in the diagram
1,6-anhydro-N-acetyl-β-muramate; Acetic acid; Acetyl-CoA; Adenosine diphosphate; Adenosine triphosphate; Coenzyme A; D-glucosamine 6-phosphate; D-Lactic acid; diphosphate; GlcNAc-1,6-anhMurNAc-L-Ala-?-D-Glu-DAP-D-Ala; Glucosamine-1P; Hydrogen Ion; L-Ala-γ-D-Glu-DAP-D-Ala; Lipopolysaccharide; N-Acetyl-D-glucosamine; N-Acetyl-D-Glucosamine 6-Phosphate; N-Acetyl-glucosamine 1-phosphate; N-acetyl-β-D-glucosamine(anhydrous)-N-acetylmuramate; N-Acetylmuramate 6-phosphate; Protein; udp-3-o-(3-hydroxymyristoyl)glucosamine; Uridine diphosphate-N-acetylglucosamine; Uridine triphosphate; Water

Reactions among these elements
1. N-Acetylmuramate 6-phosphate + Water <=> N-Acetyl-D-Glucosamine 6-Phosphate + D-Lactic acid; catalyst: N-acetylmuramic acid 6-phosphate etherase